Pseudomonadota bacterium 24LQ007

Carbohydrate-active enzymes of this genome, by CAZy family (locus or protein name [GenBank protein]).
Taxonomy ID: 3396282
Lineage: cellular organisms; Bacteria; Pseudomonadati; Pseudomonadota; unclassified Pseudomonadota
Glycoside Hydrolases (GH) in 13 proteins; GlycosylTransferases (GT) in 44 proteins; Carbohydrate Esterases (CE) in 1 proteins; Carbohydrate-Binding Modules (CBM) in 4 proteins

GH13 (1): ACMC9M_12450 [XOB91132.1]
GH23 (3): ACMC9M_09360 [XOB94398.1]; ACMC9M_14150 [XOB91450.1]; ACMC9M_11990 (MltF) [XOB91045.1]
GH24 (1): ACMC9M_17195 [XOB92015.1]
GH57 (1): ACMC9M_09785 [XOB94480.1]
GH73 (1): ACMC9M_10925 (FlgJ) [XOB90855.1]
GH77 (1): ACMC9M_09790 (MalQ) [XOB94481.1]
GH84 (1): ACMC9M_17800 [XOB92129.1]
GH103 (1): ACMC9M_18465 [XOB92253.1]
GH186 (1): ACMC9M_08870 [XOB94306.1]
GHnc (1): ACMC9M_13110 [XOB91251.1]
GT2 (7): ACMC9M_11075 [XOB90884.1]; ACMC9M_01140 [XOB92863.1]; ACMC9M_03955 [XOB93386.1]; ACMC9M_01160 [XOB92867.1]; ACMC9M_06420 [XOB93853.1]; ACMC9M_08880 (MdoH) [XOB94308.1]; ACMC9M_19775 [XOB92494.1]
GT2+GT102+GT103 (1): ACMC9M_19710 [XOB92483.1]
GT2+GT2+GT4 (1): ACMC9M_19750 (fragment) [XOB92489.1]
GT4 (15): ACMC9M_12805 [XOB91194.1]; ACMC9M_09720 (SenB) [XOB94467.1]; ACMC9M_12685 [XOB91177.1]; ACMC9M_12665 [XOB91173.1]; ACMC9M_14750 [XOB91566.1]; ACMC9M_03965 [XOB93388.1]; ACMC9M_08840 [XOB94300.1]; ACMC9M_03900 [XOB93375.1]; ACMC9M_05200 [XOB93618.1]; ACMC9M_03990 [XOB93393.1]; ACMC9M_03960 [XOB93387.1]; ACMC9M_12780 (fragment) [XOB94631.1]; ACMC9M_18755 [XOB92307.1]; ACMC9M_12810 [XOB91195.1]; ACMC9M_03995 [XOB93394.1]
GT5 (1): ACMC9M_09770 (GlgA) [XOB94477.1]
GT9 (2): ACMC9M_03950 (WaaF) [XOB93385.1]; ACMC9M_03930 [XOB93381.1]
GT19 (1): ACMC9M_12305 (LpxB) [XOB91105.1]
GT28 (1): ACMC9M_04600 (MurG) [XOB93505.1]
GT30 (1): ACMC9M_04010 (WaaA) [XOB93397.1]
GT35 (2): ACMC9M_09805 (GlgP) (fragment) [XOB94484.1]; ACMC9M_09765 (GlgP) [XOB94476.1]
GT51 (3): ACMC9M_14320 (MtgA) [XOB91483.1]; ACMC9M_04130 [XOB93421.1]; ACMC9M_03460 (MrcB) [XOB93299.1]
GT52 (1): ACMC9M_12815 [XOB91196.1]
GT81 (1): ACMC9M_12455 [XOB91133.1]
GT119 (2): ACMC9M_04800 (RodA) [XOB93542.1]; ACMC9M_04595 (FtsW) [XOB93504.1]
GT121 (1): ACMC9M_03905 [XOB93376.1]
GT122 (1): ACMC9M_12795 [XOB91192.1]
CE11 (1): ACMC9M_04630 (LpxC) [XOB93511.1]
CBM50 (3): ACMC9M_00235 [XOB92687.1]; ACMC9M_11750 [XOB91003.1]; ACMC9M_13515 [XOB91327.1]
CBMnc+GH13 (1): ACMC9M_09775 (GlgB) [XOB94478.1]